Biotin metabolism in Corallococcus macrosporus
Subsystem of KBase model GCF_000219105.1, a genome-scale metabolic model of Corallococcus macrosporus. It holds 3 reactions and 5 genes.
The model file names no subsystems; reactions are grouped by the subsystem or pathway that their identifiers have in BiGG, VMH, KEGG or MetaCyc, so a group may be only a fragment of its pathway.

- L-Alanine + H+ + Pimeloyl-CoA → CoA + CO2 + 8-Amino-7-oxononanoate in the cytosol. 6-Carboxyhexanoyl-CoA:L-alanine C-carboxyhexanoyltransferase (decarboxylating) (EC 2.3.1.47), encoded by LILAB_RS02395.
- S-Adenosyl-L-methionine + 8-Amino-7-oxononanoate ⇌ 7-8-Diaminononanoate + S-Adenosyl-4-methylthio-2-oxobutanoate in the cytosol. S-Adenosyl-L-methionine:8-amino-7-oxononanoate aminotransferase (EC 2.6.1.62), encoded by LILAB_RS06950 and LILAB_RS34190 and LILAB_RS14265.
- ATP + CO2 + 7-8-Diaminononanoate → ADP + Phosphate + 3 H+ + Dethiobiotin in the cytosol. 7,8-Diaminononanoate:carbon-dioxide cyclo-ligase (EC 6.3.3.3), encoded by LILAB_RS02390.